Glycine, serine and threonine metabolism - Xenorhabdus hominickii
KEGG pathway xho00260
Organism: Xenorhabdus hominickii (Prokaryotes > Bacteria > Enterobacteria > Xenorhabdus)
Derived from the reference map by orthology, which does not show that the pathway is active here.
Class: Metabolism > Amino acid metabolism

Threonine biosynthesis, aspartate => homoserine => threonine (module M00018, complete in this genome):
1) L-Aspartate => 4-Phospho-L-aspartate. ATP + L-Aspartate <=> ADP + 4-Phospho-L-aspartate (R00480, EC 2.7.2.4). Catalysed by aspartate kinase: A9255_18485; bifunctional aspartokinase / homoserine dehydrogenase 1: A9255_11905; bifunctional aspartokinase / homoserine dehydrogenase 2: A9255_14720.
2) 4-Phospho-L-aspartate => L-Aspartate 4-semialdehyde. L-Aspartate 4-semialdehyde + Orthophosphate + NADP+ <=> 4-Phospho-L-aspartate + NADPH + H+ (R02291, EC 1.2.1.11). Catalysed by aspartate-semialdehyde dehydrogenase: A9255_15220.
3) L-Aspartate 4-semialdehyde <=> L-Homoserine. L-Homoserine + NAD+ <=> L-Aspartate 4-semialdehyde + NADH + H+ (R01773, EC 1.1.1.3). Catalysed by bifunctional aspartokinase / homoserine dehydrogenase 1: A9255_11905; bifunctional aspartokinase / homoserine dehydrogenase 2: A9255_14720. Alternatively: L-Homoserine + NADP+ <=> L-Aspartate 4-semialdehyde + NADPH + H+ (R01775, EC 1.1.1.3). Catalysed by bifunctional aspartokinase / homoserine dehydrogenase 1: A9255_11905; bifunctional aspartokinase / homoserine dehydrogenase 2: A9255_14720.
4) L-Homoserine => O-Phospho-L-homoserine. ATP + L-Homoserine <=> ADP + O-Phospho-L-homoserine (R01771, EC 2.7.1.39). Catalysed by homoserine kinase: A9255_11910.
5) O-Phospho-L-homoserine => L-Threonine. O-Phospho-L-homoserine + H2O <=> L-Threonine + Orthophosphate (R01466, EC 4.2.3.1). Catalysed by threonine synthase: A9255_11915.

Serine biosynthesis, glycerate-3P => serine (module M00020, complete in this genome):
1) 3-Phospho-D-glycerate <=> 3-Phosphonooxypyruvate. 3-Phospho-D-glycerate + NAD+ <=> 3-Phosphonooxypyruvate + NADH + H+ (R01513, EC 1.1.1.95). Catalysed by D-3-phosphoglycerate dehydrogenase / 2-oxoglutarate reductase: A9255_10995, A9255_17200.
2) 3-Phosphonooxypyruvate <=> O-Phospho-L-serine. O-Phospho-L-serine + 2-Oxoglutarate <=> 3-Phosphonooxypyruvate + L-Glutamate (R04173, EC 2.6.1.52). Catalysed by phosphoserine aminotransferase: A9255_08840.
3) O-Phospho-L-serine => L-Serine. O-Phospho-L-serine + H2O <=> L-Serine + Orthophosphate (R00582, EC 3.1.3.3). Catalysed by phosphoserine phosphatase: A9255_11845.

Betaine biosynthesis, choline => betaine (module M00555, complete in this genome):
1) Choline => Betaine aldehyde. Choline + Acceptor <=> Betaine aldehyde + Reduced acceptor (R01025, EC 1.1.99.1). Catalysed by choline dehydrogenase: A9255_10350.
2) Betaine aldehyde => Betaine. Betaine aldehyde + NAD+ + H2O <=> Betaine + NADH + 2 H+ (R02565, EC 1.2.1.8). Catalysed by betaine-aldehyde dehydrogenase: A9255_03885, A9255_10345. Alternatively: Betaine aldehyde + NADP+ + H2O <=> Betaine + NADPH + 2 H+ (R02566, EC 1.2.1.8). Catalysed by betaine-aldehyde dehydrogenase: A9255_03885, A9255_10345.

Glycine cleavage system (module M00621, complete in this genome):
1) Glycine + Lipoylprotein <=> [Protein]-S8-aminomethyldihydrolipoyllysine + CO2 (R03425, EC 1.4.4.2). Catalysed by glycine cleavage system P protein (glycine dehydrogenase): A9255_10945.
2) [Protein]-S8-aminomethyldihydrolipoyllysine + Tetrahydrofolate <=> Dihydrolipoylprotein + 5,10-Methylenetetrahydrofolate + Ammonia (R04125, EC 2.1.2.10). Catalysed by glycine cleavage system T protein (aminomethyltransferase): gcvT (A9255_10955).
3) Dihydrolipoylprotein => Lipoylprotein. Dihydrolipoylprotein + NAD+ <=> Lipoylprotein + NADH + H+ (R03815, EC 1.8.1.4). Catalysed by dihydrolipoyl dehydrogenase: A9255_11035.
4) From the substrate of step 2: Glycine + Tetrahydrofolate => Ammonia + 5,10-Methylenetetrahydrofolate. Glycine + Tetrahydrofolate + NAD+ <=> 5,10-Methylenetetrahydrofolate + Ammonia + CO2 + NADH + H+ (R01221, EC 1.4.1.27). Catalysed by glycine cleavage system P protein (glycine dehydrogenase): A9255_10945; dihydrolipoyl dehydrogenase: A9255_11035; glycine cleavage system T protein (aminomethyltransferase): gcvT; glycine cleavage system H protein: A9255_10950.

Cysteine biosynthesis, homocysteine + serine => cysteine (module M00338, complete in this genome):
1) L-Serine + L-Homocysteine => L-Cystathionine. L-Serine + L-Homocysteine <=> L-Cystathionine + H2O (R01290, EC 4.2.1.22). Catalysed by cystathionine beta-synthase: A9255_11270.
2) L-Cystathionine <=> L-Cysteine. L-Cystathionine + H2O <=> L-Cysteine + Ammonia + 2-Oxobutanoate (R01001, EC 4.4.1.1). Catalysed by cystathionine gamma-lyase: A9255_11265.

Further reactions:
  Glycine <=> L-Serine. 5,10-Methylenetetrahydrofolate + Glycine + H2O <=> Tetrahydrofolate + L-Serine (R00945, EC 2.1.2.1). Catalysed by glycine hydroxymethyltransferase: A9255_00875.
  L-Serine => Pyruvate. L-Serine <=> Pyruvate + Ammonia (R00220, EC 4.3.1.17, 4.3.1.19). Catalysed by L-serine dehydratase: A9255_07065; threonine dehydratase: A9255_14290.
  Glycine <=> L-2-Amino-3-oxobutanoic acid. Acetyl-CoA + Glycine <=> CoA + L-2-Amino-3-oxobutanoic acid (R00371, EC 2.3.1.29). Catalysed by glycine C-acetyltransferase: A9255_14945.
  Glycine => Guanidinoacetate. L-Arginine + Glycine <=> L-Ornithine + Guanidinoacetate (R00565, EC 2.1.4.1). Catalysed by glycine amidinotransferase: A9255_04935.
  L-Allothreonine => L-2-Amino-3-oxobutanoic acid. L-Allothreonine + NADP+ <=> L-2-Amino-3-oxobutanoic acid + NADPH + H+ (R10851, EC 1.1.1.381). Catalysed by 3-hydroxy acid dehydrogenase / malonic semialdehyde reductase: A9255_05480.
  L-Threonine => 2-Oxobutanoate. L-Threonine <=> 2-Oxobutanoate + Ammonia (R00996, EC 4.3.1.19). Catalysed by threonine dehydratase: A9255_14290.
  L-Threonine => L-2-Amino-3-oxobutanoic acid. L-Threonine + NAD+ <=> L-2-Amino-3-oxobutanoic acid + NADH + H+ (R01465, EC 1.1.1.103). Catalysed by threonine 3-dehydrogenase: A9255_14940.
  L-Serine <=> D-Serine (R00589, EC 5.1.1.10). Catalysed by amino-acid racemase: A9255_17220.
  L-Serine => L-Cysteine. L-Serine + Hydrogen sulfide <=> L-Cysteine + H2O (R00891, EC 4.2.1.22). Catalysed by cystathionine beta-synthase: A9255_11270.
  L-Serine => Phosphatidylserine. CDP-diacylglycerol + L-Serine <=> CMP + Phosphatidylserine (R01800, EC 2.7.8.8). Catalysed by CDP-diacylglycerol---serine O-phosphatidyltransferase: pssA (A9255_10110).
  L-Serine => L-Tryptophan. L-Serine + Indoleglycerol phosphate <=> L-Tryptophan + D-Glyceraldehyde 3-phosphate + H2O (R02722, EC 4.2.1.20). Catalysed by tryptophan synthase alpha chain: A9255_05720; tryptophan synthase beta chain: A9255_05715.
  D-Glycerate <=> Hydroxypyruvate. D-Glycerate + NAD+ <=> Hydroxypyruvate + NADH + H+ (R01388, EC 1.1.1.81). Catalysed by glyoxylate/hydroxypyruvate reductase: ghrA (A9255_04345).
  D-Glycerate <=> Hydroxypyruvate. D-Glycerate + NADP+ <=> Hydroxypyruvate + NADPH + H+ (R01392, EC 1.1.1.79, 1.1.1.81). Catalysed by glyoxylate/hydroxypyruvate reductase: ghrA.
  D-Glycerate => 2-Phospho-D-glycerate. D-Glycerate + ATP <=> 2-Phospho-D-glycerate + ADP (R08572, EC 2.7.1.165). Catalysed by glycerate 2-kinase: A9255_17025.
  2-Phospho-D-glycerate <=> 3-Phospho-D-glycerate (R01518, EC 5.4.2.11). Catalysed by 2,3-bisphosphoglycerate-dependent phosphoglycerate mutase: gpmA (A9255_09475); 2,3-bisphosphoglycerate-dependent phosphoglycerate mutase: A9255_11885.

Modules complete in this genome:
  Serine biosynthesis, glycerate-3P => serine (M00020)
  Cysteine biosynthesis, homocysteine + serine => cysteine (M00338)
  Threonine biosynthesis, aspartate => homoserine => threonine (M00018)
  Betaine biosynthesis, choline => betaine (M00555)
  Glycine cleavage system (M00621)
